MapMan bin: Vesicle trafficking > Golgi-ER retrograde trafficking > Coat protein I (COPI) coatomer machinery > coat protein complex > cargo adaptor F-subcomplex > subunit gamma
Species: Brassica rapa
Database: MapMan bin assignment (PLAZA 5.0)
Identifier: 22.2.1.1.4.2
Parent bin: Vesicle trafficking > Golgi-ER retrograde trafficking > Coat protein I (COPI) coatomer machinery > coat protein complex > cargo adaptor F-subcomplex

Genes assigned to this bin (3):
- BraA01t00387Z
- BraA07t28251Z
- BraA08t33645Z
